Citrate cycle (TCA cycle) - Shewanella oneidensis
KEGG pathway son00020
Organism: Shewanella oneidensis (Prokaryotes > Bacteria > other Gammaproteobacteria > Shewanella)
Genes are placed on KEGG's reference pathway by orthology. The organism may not use every step.
Class: Metabolism > Carbohydrate metabolism

The citrate cycle (TCA cycle, Krebs cycle) is an important aerobic pathway for the final steps of the oxidation of carbohydrates and fatty acids. The cycle starts with acetyl-CoA, the activated form of acetate, derived from glycolysis and pyruvate oxidation for carbohydrates and from beta oxidation of fatty acids. The two-carbon acetyl group in acetyl-CoA is transferred to the four-carbon compound of oxaloacetate to form the six-carbon compound of citrate. In a series of reactions two carbons in citrate are oxidized to CO2 and the reaction pathway supplies NADH for use in the oxidative phosphorylation and other metabolic processes. The pathway also supplies important precursor metabolites including 2-oxoglutarate. At the end of the cycle the remaining four-carbon part is transformed back to oxaloacetate. According to the genome sequence data, many organisms seem to lack genes for the full cycle, but contain genes for specific segments.

Citrate cycle (TCA cycle, Krebs cycle) (module M00009, complete in this genome):
(1) Acetyl-CoA + Oxaloacetate <=> Citrate. Citrate + CoA <=> Acetyl-CoA + H2O + Oxaloacetate (R00351, EC 2.3.3.1, 2.3.3.5). Catalysed by citrate synthase: gltA (SO_1926); 2-methylcitrate synthase: prpC (SO_0344).
(2) Citrate <=> Isocitrate. Citrate <=> cis-Aconitate + H2O (R01325, EC 4.2.1.3). Catalysed by aconitate hydratase 2 / 2-methylisocitrate dehydratase: acnB (SO_0432). Then: Isocitrate <=> cis-Aconitate + H2O (R01900, EC 4.2.1.3). Catalysed by aconitate hydratase 2 / 2-methylisocitrate dehydratase: acnB. Alternatively: Citrate <=> Isocitrate (R01324, EC 4.2.1.3). Catalysed by aconitate hydratase 2 / 2-methylisocitrate dehydratase: acnB.
(3) Isocitrate => 2-Oxoglutarate. Isocitrate + NADP+ <=> Oxalosuccinate + NADPH + H+ (R01899, EC 1.1.1.42). Catalysed by isocitrate dehydrogenase: icd (SO_2629). Then: Oxalosuccinate <=> 2-Oxoglutarate + CO2 (R00268, EC 1.1.1.42). Catalysed by isocitrate dehydrogenase: icd. Alternatively: Isocitrate + NADP+ <=> 2-Oxoglutarate + CO2 + NADPH + H+ (R00267, EC 1.1.1.42). Catalysed by isocitrate dehydrogenase: icd. Alternatively: Isocitrate + NAD+ <=> 2-Oxoglutarate + CO2 + NADH + H+ (R00709, EC 1.1.1.41). Catalysed by isocitrate dehydrogenase (NAD+): SO_1538.
(4) 2-Oxoglutarate + Enzyme N6-(lipoyl)lysine => [Dihydrolipoyllysine-residue succinyltransferase] S-succinyldihydrolipoyllysine. 2-Oxoglutarate + Thiamin diphosphate <=> 3-Carboxy-1-hydroxypropyl-ThPP + CO2 (R00621, EC 1.2.4.2). Catalysed by 2-oxoglutarate dehydrogenase E1 component: sucA (SO_1930). Then: 3-Carboxy-1-hydroxypropyl-ThPP + Enzyme N6-(lipoyl)lysine <=> [Dihydrolipoyllysine-residue succinyltransferase] S-succinyldihydrolipoyllysine + Thiamin diphosphate (R03316, EC 1.2.4.2). Catalysed by 2-oxoglutarate dehydrogenase E1 component: sucA. Alternatively: 2-Oxoglutarate + Enzyme N6-(lipoyl)lysine <=> [Dihydrolipoyllysine-residue succinyltransferase] S-succinyldihydrolipoyllysine + CO2 (R01700, EC 1.2.4.2). Catalysed by 2-oxoglutarate dehydrogenase E1 component: sucA.
(5) [Dihydrolipoyllysine-residue succinyltransferase] S-succinyldihydrolipoyllysine <=> Succinyl-CoA + Enzyme N6-(dihydrolipoyl)lysine. Succinyl-CoA + Enzyme N6-(dihydrolipoyl)lysine <=> CoA + [Dihydrolipoyllysine-residue succinyltransferase] S-succinyldihydrolipoyllysine (R02570, EC 2.3.1.61). Catalysed by 2-oxoglutarate dehydrogenase E2 component (dihydrolipoamide succinyltransferase): sucB (SO_1931).
(6) Enzyme N6-(dihydrolipoyl)lysine <=> Enzyme N6-(lipoyl)lysine. Enzyme N6-(dihydrolipoyl)lysine + NAD+ <=> Enzyme N6-(lipoyl)lysine + NADH + H+ (R07618, EC 1.8.1.4). Catalysed by dihydrolipoyl dehydrogenase: lpdA (SO_0426).
(7) Succinyl-CoA <=> Succinate. ATP + Succinate + CoA <=> ADP + Orthophosphate + Succinyl-CoA (R00405, EC 6.2.1.5). Catalysed by succinyl-CoA synthetase alpha subunit: sucD (SO_1933); succinyl-CoA synthetase beta subunit: sucC (SO_1932).
(8) Succinate <=> Fumarate. Quinone + Succinate <=> Hydroquinone + Fumarate (R02164, EC 1.3.5.1). Catalysed by succinate dehydrogenase flavoprotein subunit: frdA (SO_0398); succinate dehydrogenase flavoprotein subunit: sdhA (SO_1928); succinate dehydrogenase iron-sulfur subunit: sdhB (SO_1929); succinate dehydrogenase cytochrome b subunit: sdhC (SO_1927); succinate dehydrogenase membrane anchor subunit: sdhD (SO_4778); succinate dehydrogenase iron-sulfur subunit: frdB (SO_0399); succinate dehydrogenase subunit C: frdC (SO_0396), frdC (SO_0397).
(9) Fumarate <=> (S)-Malate. (S)-Malate <=> Fumarate + H2O (R01082, EC 4.2.1.2). Catalysed by fumarate hydratase, class I: fumB (SO_2222).
(10) (S)-Malate <=> Oxaloacetate. (S)-Malate + NAD+ <=> Oxaloacetate + NADH + H+ (R00342, EC 1.1.1.37). Catalysed by malate dehydrogenase: mdh (SO_0770).

Pyruvate oxidation, pyruvate => acetyl-CoA (module M00307, complete in this genome):
(1) Pyruvate + Thiamin diphosphate => 2-(alpha-Hydroxyethyl)thiamine diphosphate. Pyruvate + Thiamin diphosphate <=> 2-(alpha-Hydroxyethyl)thiamine diphosphate + CO2 (R00014, EC 1.2.4.1). Catalysed by pyruvate dehydrogenase E1 component: aceE (SO_0424).
(2) 2-(alpha-Hydroxyethyl)thiamine diphosphate + Enzyme N6-(lipoyl)lysine <=> [Dihydrolipoyllysine-residue acetyltransferase] S-acetyldihydrolipoyllysine + Thiamin diphosphate (R03270, EC 1.2.4.1). Catalysed by pyruvate dehydrogenase E1 component: aceE.
(3) [Dihydrolipoyllysine-residue acetyltransferase] S-acetyldihydrolipoyllysine <=> Acetyl-CoA + Enzyme N6-(dihydrolipoyl)lysine. Acetyl-CoA + Enzyme N6-(dihydrolipoyl)lysine <=> CoA + [Dihydrolipoyllysine-residue acetyltransferase] S-acetyldihydrolipoyllysine (R02569, EC 2.3.1.12). Catalysed by pyruvate dehydrogenase E2 component (dihydrolipoyllysine-residue acetyltransferase): aceF (SO_0425).
  Alternative to steps 1-3: Pyruvate => Acetyl-CoA. Pyruvate + CoA + NAD+ <=> Acetyl-CoA + CO2 + NADH + H+ (R00209, EC 1.2.1.104). Catalysed by pyruvate dehydrogenase E1 component: aceE; dihydrolipoyl dehydrogenase: lpdA; pyruvate dehydrogenase E2 component (dihydrolipoyllysine-residue acetyltransferase): aceF.
(4) Enzyme N6-(dihydrolipoyl)lysine <=> Enzyme N6-(lipoyl)lysine. Reaction R07618 (lpdA), as in step 6 of module M00009.

Further reactions:
  Oxaloacetate => Phosphoenolpyruvate. ATP + Oxaloacetate <=> ADP + Phosphoenolpyruvate + CO2 (R00341, EC 4.1.1.49). Catalysed by phosphoenolpyruvate carboxykinase (ATP): pckA (SO_0162).
  Fumarate <=> Succinate. Succinate + 2 Ferricytochrome c <=> Fumarate + 2 Ferrocytochrome c (R13137, EC 1.3.2.4). Catalysed by fumarate reductase (cytochrome): fccA (SO_0970).

Modules complete in this genome:
  Citrate cycle, first carbon oxidation, oxaloacetate => 2-oxoglutarate (M00010)
  Citrate cycle, second carbon oxidation, 2-oxoglutarate => oxaloacetate (M00011)
  Gluconeogenesis, oxaloacetate => fructose-6P (M00003)
  Citrate cycle (TCA cycle, Krebs cycle) (M00009)
  Pyruvate oxidation, pyruvate => acetyl-CoA (M00307)
  Methylcitrate cycle (M00982)
